D-alanine biosynthesis in Streptomonospora alba

Class: Amino-acid biosynthesis. Proteins placed by automatic annotation (unreviewed entries).

Sub-pathway: D-alanine from L-alanine
Step 1 of 1: alanine racemase (EC 5.1.1.1). Genes: LP52_00840 (A0A0C2GAH4)
  L-alanine = D-alanine [RHEA:20249]
